Pathway: Nitrotoluene degradation - Chryseobacterium oranimense
KEGG pathway cora00633
Organism: Chryseobacterium oranimense (Prokaryotes > Bacteria > Bacteroidota > Chryseobacterium)
Derived from the reference map by orthology, which does not show that the pathway is active here.
Class: Metabolism > Xenobiotics biodegradation and metabolism

[Reactions]
- Trinitrotoluene => 4-Hydroxylamino-2,6-dinitrotoluene. Trinitrotoluene + 2 NADPH + 2 H+ <=> 4-Hydroxylamino-2,6-dinitrotoluene + 2 NADP+ + H2O (R08014, EC 1.-.-.-). Catalysed by N-ethylmaleimide reductase: N0B40_02775.
- Trinitrotoluene => 4-Hydroxylamino-2,6-dinitrotoluene. Trinitrotoluene + 2 NADH + 2 H+ <=> 4-Hydroxylamino-2,6-dinitrotoluene + 2 NAD+ + H2O (R08017, EC 1.-.-.-). Catalysed by N-ethylmaleimide reductase: N0B40_02775.
- Trinitrotoluene => 2-Hydroxylamino-4,6-dinitrotoluene. Trinitrotoluene + 2 NADH + 2 H+ <=> 2-Hydroxylamino-4,6-dinitrotoluene + 2 NAD+ + H2O (R08042, EC 1.-.-.-). Catalysed by N-ethylmaleimide reductase: N0B40_02775.
